KEGG_HIV_TAT-SPECIFIC_FACTOR_1
Populus trichocarpa, PlantGSEA

HIV Tat-specific factor 1

Genes (1):
Potri.010G179000
